# Quorum sensing - Chryseobacterium indologenes
KEGG pathway cio02024
Organism: Chryseobacterium indologenes (Prokaryotes > Bacteria > Bacteroidota > Chryseobacterium)
The steps and any description are KEGG's general ones. This genome's genes are matched to them by orthology.
Class: Cellular Processes > Cellular community - prokaryotes

Genes
* CEQ15_02205: anthranilate synthase component I family protein [K01657; EC 4.1.3.27]
* CEQ15_02200: type 1 glutamine amidotransferase [K01658; EC 4.1.3.27]
* CEQ15_01715: long-chain fatty acid--CoA ligase [K01897; EC 6.2.1.3]
* CEQ15_12230: long-chain fatty acid--CoA ligase [K01897; EC 6.2.1.3]
* ribA (CEQ15_10440): GTP cyclohydrolase II [K01497; EC 3.5.4.25]
* ribA (CEQ15_21055): GTP cyclohydrolase II [K01497; EC 3.5.4.25]
* ribD (CEQ15_21930): bifunctional diaminohydroxyphosphoribosylaminopyrimidine deaminase/5-amino-6-(5-phosphoribosylamino)uracil reductase RibD [K11752; EC 3.5.4.26, 1.1.1.193]
* CEQ15_01060: TolC family protein [K18139]
* CEQ15_05810: hypothetical protein [K18139]
* CEQ15_14645: RND transporter [K18139]
* CEQ15_18665: TolC family protein [K18139]
* CEQ15_22620: RND transporter [K18139]
* CEQ15_13090: hemolysin [K11031]
* CEQ15_13095: hemolysin [K11031]
* CEQ15_15135: membrane protein insertase YidC [K03217]
* CEQ15_03190: protein translocase subunit SecDF [K12257]
* secE (CEQ15_15550): preprotein translocase subunit SecE [K03073]
* CEQ15_22970: preprotein translocase subunit SecG [K03075]
* CEQ15_20525: preprotein translocase subunit SecY [K03076]
* yajC (CEQ15_15870): preprotein translocase subunit YajC [K03210]
* secA (CEQ15_17590): preprotein translocase subunit SecA [K03070; EC 7.4.2.8]
* CEQ15_14490: signal recognition particle-docking protein FtsY [K03110]
* CEQ15_07690: signal recognition particle protein [K03106; EC 3.6.5.4]
* CEQ15_02635: DNA-binding response regulator [K07692]
* CEQ15_16380: phospholipase C, phosphocholine-specific [K01114; EC 3.1.4.3]
